Purine salvage in Mycoplasma mycoides sub capri GM12

Genome GCF_000023685.1 (Mycoplasmota); 3 of 5 orthologous groups present.

- DeoD, Purine-nucleoside phosphorylase (COG0813; EC 2.4.2.1): MMCAP2_RS03685 (WP_020862957.1, 217 aa)
  (1) a purine D-ribonucleoside + phosphate = a purine nucleobase + alpha-D-ribose 1-phosphate. (2) a purine 2'-deoxy-D-ribonucleoside + phosphate = a purine nucleobase + 2-deoxy-alpha-D-ribose 1-phosphate
- Apt, Adenine/guanine phosphoribosyltransferases (COG0503; EC 2.4.2.7): MMCAP2_RS02050 (WP_020862735.1, 170 aa)
  AMP + diphosphate = 5-phospho-alpha-D-ribose 1-diphosphate + adenine
- HptA, Hypoxanthine-guanine phosphoribosyltransferase (COG0634; EC 2.4.2.8): MMCAP2_RS01085 (WP_020862585.1, 190 aa), MMCAP2_RS03770 (WP_017698268.1, 183 aa)
  IMP + diphosphate = hypoxanthine + 5-phospho-alpha-D-ribose 1-diphosphate
Not found in this genome: XapA (COG0005), Hpt1 (COG2236)
